One subsystem of Path2Models BMID000000140317, a genome-scale metabolic model of Equus caballus: 2 reactions and 4 genes.
The model assigns no subsystems; reactions are grouped by the KEGG pathway of their KEGG reaction, so a group may be only a fragment of its pathway. Arrows are two-way because the pipeline did not curate directions.

reaction | equation | compartment | EC | gene rule | PMID
L-Glutamate:ammonia ligase (ADP-forming) | H(+) + L-glutamine zwitterion + ADP + phosphate <-> NH4(+) + ATP + L-glutamate | intracellular | 6.3.1.2 | GLUL or GLS2 or GLS | -
Carbon-dioxide:ammonia ligase (ADP-forming,carbamate-phosphorylating) | 3 H(+) + carbamoyl phosphate(2-) + 2 ADP + phosphate <-> CO(2) + NH4(+) + H2O + 2 ATP | intracellular | 6.3.4.16 | CPS1 | -

Genes: GLUL, GLS2, GLS, CPS1

Subsystem: Nitrogen metabolism